# SPARC
Organism: Equus caballus

Receptors in cell-cell communication lists:
- ENG: listed by ConnectomeDB2025; inferred from the human pair; PMID 21708981
- LRP1: listed by ConnectomeDB2025; inferred from the human pair; PMID 36028175
- STAB1: listed by ConnectomeDB2025; inferred from the human pair; PMID 16670288
- VCAM1: listed by ConnectomeDB2025; inferred from the human pair; PMID 17178915